Vitamin B6 metabolism - Brachypodium distachyon (stiff brome)
KEGG pathway bdi00750
Organism: Brachypodium distachyon (stiff brome) (Eukaryotes > Plants > Monocots > Grass family)
Projected from a reference pathway through KEGG orthologs, so not all of it need apply to this organism.
Class: Metabolism > Metabolism of cofactors and vitamins

Reactions
* 2-Oxo-3-hydroxy-4-phosphobutanoate <=> O-Phospho-4-hydroxy-L-threonine. O-Phospho-4-hydroxy-L-threonine + 2-Oxoglutarate <=> 2-Oxo-3-hydroxy-4-phosphobutanoate + L-Glutamate (R05085, EC 2.6.1.52). Catalysed by phosphoserine aminotransferase: 100842280.
* Pyridoxine phosphate => Pyridoxal phosphate. Pyridoxine phosphate + Oxygen <=> Hydrogen peroxide + Pyridoxal phosphate (R00278, EC 1.4.3.5). Catalysed by pyridoxamine 5'-phosphate oxidase: 100825452; pyridoxal 5'-phosphate synthase / NAD(P)H-hydrate epimerase: 100827801.
* D-Ribose 5-phosphate + D-Glyceraldehyde 3-phosphate + L-Glutamine => Pyridoxal phosphate. D-Ribose 5-phosphate + D-Glyceraldehyde 3-phosphate + L-Glutamine <=> Pyridoxal phosphate + L-Glutamate + 3 H2O + Orthophosphate (R10089, EC 4.3.3.6). Catalysed by pyridoxal 5'-phosphate synthase pdxS subunit: 100837310, 100842713; pyridoxal 5'-phosphate synthase pdxT subunit: 100826362, 100842485.
* O-Phospho-4-hydroxy-L-threonine => 4-Hydroxy-L-threonine. O-Phospho-4-hydroxy-L-threonine + H2O <=> 4-Hydroxy-L-threonine + Orthophosphate (R05086, EC 4.2.3.1). Catalysed by threonine synthase: 100826132, 100839814.
* Pyridoxine <=> Pyridoxal. Pyridoxine + NADP+ <=> Pyridoxal + NADPH + H+ (R01708, EC 1.1.1.65). Catalysed by pyridoxine 4-dehydrogenase: 100831456.
* Pyridoxal => Pyridoxal phosphate. ATP + Pyridoxal <=> ADP + Pyridoxal phosphate (R00174, EC 2.7.1.35). Catalysed by pyridoxine kinase: 100842691.
* Pyridoxal phosphate => Pyridoxal. Pyridoxal phosphate + H2O <=> Pyridoxal + Orthophosphate (R00173, EC 3.1.3.74). Catalysed by pyridoxal phosphate phosphatase PHOSPHO2: 100821817, 100838589.
* Pyridoxine <=> Pyridoxal. Pyridoxine + Oxygen <=> Pyridoxal + Hydrogen peroxide (R01711, EC 1.4.3.5). Catalysed by pyridoxamine 5'-phosphate oxidase: 100825452; pyridoxal 5'-phosphate synthase / NAD(P)H-hydrate epimerase: 100827801.
* Pyridoxine => Pyridoxine phosphate. ATP + Pyridoxine <=> ADP + Pyridoxine phosphate (R01909, EC 2.7.1.35). Catalysed by pyridoxine kinase: 100842691.
* Pyridoxine phosphate => Pyridoxine. Pyridoxine + Orthophosphate <=> Pyridoxine phosphate + H2O (R01911, EC 3.1.3.74). Catalysed by pyridoxal phosphate phosphatase PHOSPHO2: 100821817, 100838589.
* Pyridoxamine phosphate => Pyridoxal phosphate. Pyridoxamine phosphate + H2O + Oxygen <=> Pyridoxal phosphate + Ammonia + Hydrogen peroxide (R00277, EC 1.4.3.5). Catalysed by pyridoxamine 5'-phosphate oxidase: 100825452; pyridoxal 5'-phosphate synthase / NAD(P)H-hydrate epimerase: 100827801.
* Pyridoxamine <=> Pyridoxal. Pyridoxamine + H2O + Oxygen <=> Pyridoxal + Ammonia + Hydrogen peroxide (R01710, EC 1.4.3.5). Catalysed by pyridoxamine 5'-phosphate oxidase: 100825452; pyridoxal 5'-phosphate synthase / NAD(P)H-hydrate epimerase: 100827801.
* Pyridoxamine => Pyridoxamine phosphate. ATP + Pyridoxamine <=> ADP + Pyridoxamine phosphate (R02493, EC 2.7.1.35). Catalysed by pyridoxine kinase: 100842691.
* Pyridoxamine phosphate => Pyridoxamine. Pyridoxamine + Orthophosphate <=> Pyridoxamine phosphate + H2O (R02494, EC 3.1.3.74). Catalysed by pyridoxal phosphate phosphatase PHOSPHO2: 100821817, 100838589.

Modules complete in this genome
* Pyridoxal phosphate biosynthesis, R5P + glyceraldehyde-3P + glutamine => pyridoxal-P (M00916)
